(S)-3-hydroxy-3-methylglutaryl-CoA degradation in Gopherus evgoodei

Class: Metabolic intermediate metabolism. Proteins placed by automatic annotation (unreviewed entries).

Sub-pathway: acetoacetate from (S)-3-hydroxy-3-methylglutaryl-CoA
Step 1 of 1: hydroxymethylglutaryl-CoA lyase (EC 4.1.3.4). Genes: HMGCLL1 (A0A8C4XWQ6), HMGCL (A0A8C4YSD9)
  (3S)-3-hydroxy-3-methylglutaryl-CoA = acetoacetate + acetyl-CoA [RHEA:24404]
